Osmoregulated periplasmic glucan (OPG) biosynthesis in Sulfitobacter sabulilitoris

Class: Glycan metabolism. Proteins placed by automatic annotation (unreviewed entries).

Other members. Genes: FDT80_12895 (A0A5S3PCR5)
